Organism: Gossypium gossypioides. Proteins placed by automatic annotation (unreviewed entries).

Member: enoyl-CoA hydratase (EC 4.2.1.17); 3-hydroxybutyryl-CoA epimerase (EC 5.1.2.3); Delta(3)-Delta(2)-enoyl-CoA isomerase (EC 5.3.3.8). Genes: Gogos_012934 (A0A7J9BUD4)
  a (3S)-3-hydroxyacyl-CoA = a (2E)-enoyl-CoA + H2O [RHEA:16105]
  a 4-saturated-(3S)-3-hydroxyacyl-CoA = a (3E)-enoyl-CoA + H2O [RHEA:20724]
  (3S)-3-hydroxybutanoyl-CoA = (3R)-3-hydroxybutanoyl-CoA [RHEA:21760]
  a (3E)-enoyl-CoA = a 4-saturated (2E)-enoyl-CoA [RHEA:45228]
  a (3Z)-enoyl-CoA = a 4-saturated (2E)-enoyl-CoA [RHEA:45900]
Other members. Genes: Gogos_001126 (A0A7J9CUT1)

Pathway: fatty acid beta-oxidation (lipid metabolism) in Gossypium gossypioides.
